Folate biosynthesis in Desulfococcus oleovorans Hxd3
Subsystem of EMBL GEMs Desulfococcus oleovorans Hxd3, a genome-scale metabolic model of Desulfococcus oleovorans Hxd3. It holds 3 reactions and 3 genes.
The model file names no subsystems; reactions are grouped by the subsystem or pathway that their identifiers have in BiGG, VMH, KEGG or MetaCyc, so a group may be only a fragment of its pathway.

reaction | equation | compartment | EC | gene rule | PMID
Dihydroneopterin aldolase | Dihydroneopterin → Glycolaldehyde + 2 Amino 4 hydroxy 6 hydroxymethyl 7 8 dihydropteridine | cytosol | - | WP_012175904.1 | -
Dihydropteroate synthase | 4-Aminobenzoate + 2 Amino 4 hydroxy 6 hydroxymethyl 7 8 dihydropteridine → Dihydropteroate + H2O | cytosol | - | WP_012176459.1 | -
PABB | Chorismate + Ammonium → 4-amino-4-deoxychorismate + H2O | cytosol | 2.6.1.85 | WP_012174522.1 | -